Membrane Lipid Metabolism in Vibrio natriegens NBRC 15636 = ATCC 14048 = DSM 759
Subsystem of modelBC (27410/27410-2020-group-project-group-7_vibrio-natriegens), a genome-scale metabolic model of Vibrio natriegens NBRC 15636 = ATCC 14048 = DSM 759. It holds 61 reactions and 38 genes.
The model file names no subsystems; reactions are grouped by the subsystem or pathway that their identifiers have in BiGG, VMH, KEGG or MetaCyc, so a group may be only a fragment of its pathway.

1. Acyl-CoA dehydrogenase (butanoyl-CoA), EC 1.3.99.3
   Butanoyl-CoA + FAD ⇌ Crotonoyl-CoA + FADH2  (cytosol)
   Genes: WP_020333001.1 or WP_020335125.1 or WP_020336012.1

2. 3-hydroxyacyl-CoA dehydratase (3-hydroxybutanoyl-CoA), EC 4.2.1.55
   (S)-3-Hydroxybutanoyl-CoA ⇌ Crotonoyl-CoA + H2O  (cytosol)
   Genes: WP_014230439.1 or WP_020333788.1 or WP_020334579.1 or WP_020336011.1

3. Acyl-CoA dehydrogenase (hexanoyl-CoA), EC 1.3.99.3
   FAD + Hexanoyl-CoA (n-C6:0CoA) ⇌ FADH2 + Trans-Hex-2-enoyl-CoA  (cytosol)
   Genes: WP_020333001.1 or WP_020335125.1 or WP_020336012.1

4. 3-hydroxyacyl-CoA dehydratase (3-hydroxyhexanoyl-CoA), EC 4.2.1.74
   (S)-3-Hydroxyhexanoyl-CoA ⇌ H2O + Trans-Hex-2-enoyl-CoA  (cytosol)
   Genes: WP_014230439.1 or WP_020333788.1 or WP_020334579.1 or WP_020336011.1

5. Acyl-CoA dehydrogenase (octanoyl-CoA), EC 1.3.99.3
   FAD + Octanoyl-CoA (n-C8:0CoA) ⇌ FADH2 + Trans-Oct-2-enoyl-CoA  (cytosol)
   Genes: WP_020333001.1 or WP_020335125.1 or WP_020336012.1

6. 3-hydroxyacyl-CoA dehydratase (3-hydroxyoctanoyl-CoA), EC 4.2.1.74
   (S)-3-Hydroxyoctanoyl-CoA ⇌ H2O + Trans-Oct-2-enoyl-CoA  (cytosol)
   Genes: WP_014230439.1 or WP_020333788.1 or WP_020334579.1 or WP_020336011.1

7. Acyl-CoA dehydrogenase (dodecanoyl-CoA), EC 1.3.99.3
   Dodecanoyl-CoA (n-C12:0CoA) + FAD → Trans-Dodec-2-enoyl-CoA + FADH2  (cytosol)
   Genes: WP_020333001.1 or WP_020335125.1 or WP_020336012.1

8. 3-hydroxyacyl-CoA dehydratase (3-hydroxydodecanoyl-CoA), EC 4.2.1.74
   (S)-3-Hydroxydodecanoyl-CoA ⇌ Trans-Dodec-2-enoyl-CoA + H2O  (cytosol)
   Genes: WP_014230439.1 or WP_020333788.1 or WP_020334579.1 or WP_020336011.1

9. Acyl-CoA dehydrogenase (tetradecanoyl-CoA), EC 1.3.99.3
   FAD + Tetradecanoyl-CoA (n-C14:0CoA) ⇌ FADH2 + Trans-Tetradec-2-enoyl-CoA  (cytosol)
   Genes: WP_020333001.1 or WP_020335125.1 or WP_020336012.1

10. 3-cis-2-trans-enoyl-CoA isomerase, EC 5.3.3.8
   Tetradecenoyl-CoA (n-C14:1CoA) ⇌ Trans-Tetradec-2-enoyl-CoA  (cytosol)
   Genes: WP_014230439.1 or WP_014230768.1 or WP_020333788.1 or WP_020336011.1

11. 3-hydroxyacyl-CoA dehydratase (3-hydroxytetradecanoyl-CoA), EC 4.2.1.74
   (S)-3-Hydroxytetradecanoyl-CoA ⇌ H2O + Trans-Tetradec-2-enoyl-CoA  (cytosol)
   Genes: WP_014230439.1 or WP_020333788.1 or WP_020334579.1 or WP_020336011.1

12. Acyl-CoA dehydrogenase (octadecanoyl-CoA)
   FAD + Stearoyl-CoA (n-C18:0CoA) ⇌ FADH2 + Trans-Octadec-2-enoyl-CoA  (cytosol)
   Genes: WP_020335125.1 or WP_020336012.1

13. 3-cis-2-trans-enoyl-CoA isomerase, EC 5.3.3.8
   Octadecenoyl-CoA (n-C18:1CoA) ⇌ Trans-Octadec-2-enoyl-CoA  (cytosol)
   Genes: WP_014230439.1 or WP_014230768.1 or WP_020333788.1 or WP_020336011.1

14. 3-hydroxyacyl-CoA dehydratase (3-hydroxyoctadecanoyl-CoA), EC 4.2.1.134
   (S)-3-Hydroxyoctadecanoyl-CoA ⇌ H2O + Trans-Octadec-2-enoyl-CoA  (cytosol)
   Genes: WP_014230439.1 or WP_020333788.1 or WP_020334579.1 or WP_020336011.1

15. 3-cis-2-trans-enoyl-CoA isomerase, EC 5.3.3.8
   Hexadecenoyl-CoA (n-C16:1CoA) ⇌ Trans-Hexadec-2-enoyl-CoA  (cytosol)
   Genes: WP_014230439.1 or WP_014230768.1 or WP_020333788.1 or WP_020336011.1

16. Acyl-CoA dehydrogenase (hexadecanoyl-CoA), EC 1.3.99.3
   FAD + Palmitoyl-CoA (n-C16:0CoA) ⇌ FADH2 + Trans-Hexadec-2-enoyl-CoA  (cytosol)
   Genes: WP_020333001.1 or WP_020335125.1 or WP_020336012.1

17. 3-hydroxyacyl-CoA dehydratase (3-hydroxyhexadecanoyl-CoA), EC 4.2.1.74
   (S)-3-Hydroxyhexadecanoyl-CoA ⇌ H2O + Trans-Hexadec-2-enoyl-CoA  (cytosol)
   Genes: WP_014230439.1 or WP_020333788.1 or WP_020334579.1 or WP_020336011.1

18. Acetyl-CoA C-acetyltransferase, EC 2.3.1.9
   2 Acetyl-CoA ⇌ Acetoacetyl-CoA + CoA  (cytosol)
   Genes: WP_020333587.1 or WP_020333785.1 or WP_020334580.1 or WP_031779209.1 or WP_061778630.1

19. 3-hydroxyacyl-CoA dehydrogenase (acetoacetyl-CoA), EC 1.1.1.35
   Acetoacetyl-CoA + H+ + NADH ⇌ (S)-3-Hydroxybutanoyl-CoA + NAD+  (cytosol)
   Genes: WP_014230439.1 or WP_020334579.1

20. 3-hydroxyacyl-CoA dehydrogenase (acetoacetyl-CoA), EC 1.1.1.35
   (S)-3-Hydroxybutanoyl-CoA + NAD+ → Acetoacetyl-CoA + H+ + NADH  (cytosol)
   Genes: WP_014230439.1 or WP_014230768.1 or WP_020334579.1

21. 3-ketoacyl-CoA thiolase, EC 2.3.1.9
   Acetoacetyl-CoA + CoA → 2 Acetyl-CoA  (cytosol)
   Genes: WP_020333587.1 or WP_020333785.1 or WP_020334580.1

22. Acetyl-CoA C-acyltransferase (butanoyl-CoA) (r), EC 2.3.1.9
   Acetyl-CoA + Butanoyl-CoA ⇌ 3-Oxohexanoyl-CoA + CoA  (cytosol)
   Genes: WP_020333587.1 or WP_020333785.1 or WP_020334580.1 or WP_031779209.1

23. 3-hydroxyacyl-CoA dehydrogenase (3-oxohexanoyl-CoA), EC 1.1.1.35
   3-Oxohexanoyl-CoA + H+ + NADH ⇌ (S)-3-Hydroxyhexanoyl-CoA + NAD+  (cytosol)
   Genes: WP_014230439.1 or WP_020334579.1

24. 3-hydroxyacyl-CoA dehydrogenase (3-oxohexanoyl-CoA), EC 1.1.1.35
   (S)-3-Hydroxyhexanoyl-CoA + NAD+ → 3-Oxohexanoyl-CoA + H+ + NADH  (cytosol)
   Genes: WP_014230439.1 or WP_014230768.1 or WP_020334579.1

25. Acetyl-CoA C-acyltransferase (hexanoyl-CoA) (r), EC 2.3.1.9
   Acetyl-CoA + Hexanoyl-CoA (n-C6:0CoA) ⇌ 3-Oxooctanoyl-CoA + CoA  (cytosol)
   Genes: WP_020333587.1 or WP_020333785.1 or WP_020334580.1

26. 3-hydroxyacyl-CoA dehydrogenase (3-oxooctanoyl-CoA), EC 1.1.1.35
   3-Oxooctanoyl-CoA + H+ + NADH ⇌ (S)-3-Hydroxyoctanoyl-CoA + NAD+  (cytosol)
   Genes: WP_014230439.1 or WP_020334579.1

27. 3-hydroxyacyl-CoA dehydrogenase (3-oxooctanoyl-CoA), EC 1.1.1.35
   (S)-3-Hydroxyoctanoyl-CoA + NAD+ → 3-Oxooctanoyl-CoA + H+ + NADH  (cytosol)
   Genes: WP_014230439.1 or WP_014230768.1 or WP_020334579.1

28. Acetyl-CoA C-acyltransferase (octanoyl-CoA) (r), EC 2.3.1.9
   Acetyl-CoA + Octanoyl-CoA (n-C8:0CoA) ⇌ 3-Oxodecanoyl-CoA + CoA  (cytosol)
   Genes: WP_020333587.1 or WP_020333785.1 or WP_020334580.1

29. 3-hydroxyacyl-CoA dehydrogenase (3-oxodecanoyl-CoA), EC 1.1.1.35
   3-Oxodecanoyl-CoA + H+ + NADH ⇌ (S)-3-Hydroxydecanoyl-CoA + NAD+  (cytosol)
   Genes: WP_014230439.1 or WP_020334579.1

30. 3-hydroxyacyl-CoA dehydratase (3-hydroxydecanoyl-CoA), EC 4.2.1.74
   (S)-3-Hydroxydecanoyl-CoA ⇌ Trans-Dec-2-enoyl-CoA + H2O  (cytosol)
   Genes: WP_014230439.1 or WP_020333788.1 or WP_020334579.1 or WP_020336011.1

31. Acyl-CoA dehydrogenase (decanoyl-CoA), EC 1.3.99.3
   Decanoyl-CoA (n-C10:0CoA) + FAD ⇌ Trans-Dec-2-enoyl-CoA + FADH2  (cytosol)
   Genes: WP_020333001.1 or WP_020335125.1 or WP_020336012.1

32. 3-hydroxyacyl-CoA dehydrogenase (3-oxodecanoyl-CoA), EC 1.1.1.35
   (S)-3-Hydroxydecanoyl-CoA + NAD+ → 3-Oxodecanoyl-CoA + H+ + NADH  (cytosol)
   Genes: WP_014230439.1 or WP_014230768.1 or WP_020334579.1

33. Acetyl-CoA C-acyltransferase (dodecanoyl-CoA) (r), EC 2.3.1.9
   Acetyl-CoA + Dodecanoyl-CoA (n-C12:0CoA) ⇌ 3-Oxotetradecanoyl-CoA + CoA  (cytosol)
   Genes: WP_020333587.1 or WP_020333785.1 or WP_020334580.1

34. 3-hydroxyacyl-CoA dehydrogenase (3-oxotetradecanoyl-CoA), EC 1.1.1.35
   3-Oxotetradecanoyl-CoA + H+ + NADH ⇌ (S)-3-Hydroxytetradecanoyl-CoA + NAD+  (cytosol)
   Genes: WP_014230439.1 or WP_020334579.1

35. 3-hydroxyacyl-CoA dehydrogenase (3-oxotetradecanoyl-CoA), EC 1.1.1.35
   (S)-3-Hydroxytetradecanoyl-CoA + NAD+ → 3-Oxotetradecanoyl-CoA + H+ + NADH  (cytosol)
   Genes: WP_014230439.1 or WP_014230768.1 or WP_020334579.1

36. Acetyl-CoA C-acyltransferase (tetradecanoyl-CoA) (r), EC 2.3.1.9
   Acetyl-CoA + Tetradecanoyl-CoA (n-C14:0CoA) ⇌ 3-Oxohexadecanoyl-CoA + CoA  (cytosol)
   Genes: WP_020333587.1 or WP_020333785.1 or WP_020334580.1

37. 3-hydroxyacyl-CoA dehydrogenase (3-oxohexadecanoyl-CoA), EC 1.1.1.35
   3-Oxohexadecanoyl-CoA + H+ + NADH ⇌ (S)-3-Hydroxyhexadecanoyl-CoA + NAD+  (cytosol)
   Genes: WP_014230439.1 or WP_020334579.1

38. 3-hydroxyacyl-CoA dehydrogenase (3-oxohexadecanoyl-CoA), EC 1.1.1.35
   (S)-3-Hydroxyhexadecanoyl-CoA + NAD+ → 3-Oxohexadecanoyl-CoA + H+ + NADH  (cytosol)
   Genes: WP_014230439.1 or WP_014230768.1 or WP_020334579.1

39. Acetyl-CoA acyltransferase (hexadecanoyl-CoA), (r)
   3-Oxooctadecanoyl-CoA + CoA ⇌ Acetyl-CoA + Palmitoyl-CoA (n-C16:0CoA)  (cytosol)
   Genes: WP_020333587.1 or WP_020333785.1 or WP_020334580.1

40. Acetyl-CoA carboxylase, EC 6.4.1.2
   Acetyl-CoA + ATP + Bicarbonate → ADP + H+ + Malonyl-CoA + Phosphate  (cytosol)
   Genes: WP_014232608.1 or WP_020334018.1 or (WP_014233260.1 and WP_014233261.1 and WP_020335136.1) or (WP_014232608.1 and WP_014233260.1 and WP_014233261.1 and WP_020335136.1)

41. Malonyl-CoA-ACP transacylase, EC 2.3.1.86
   Acyl carrier protein + Malonyl-CoA ⇌ CoA + Malonyl-[acyl-carrier protein]  (cytosol)
   Genes: WP_020332916.1 or WP_020335642.1 or (WP_004406112.1 and WP_020335642.1)

42. Fatty acid biosynthesis (n-C12:0)
   Acetoacetyl-ACP + 14 H+ + 4 Malonyl-[acyl-carrier protein] + 10 NADPH → 4 Acyl carrier protein + 4 CO2 + Dodecanoyl-ACP (n-C12:0ACP) + 5 H2O + 10 NADP+  (cytosol)
   Genes: (WP_014231880.1 and WP_014232490.1 and WP_024372813.1) or (WP_014231880.1 and WP_014232616.1 and WP_024372813.1) or (WP_014232490.1 and WP_014232754.1 and WP_024372813.1) or (WP_014232616.1 and WP_014232754.1 and WP_024372813.1)

43. Acetyl-CoA ACP transacylase, EC 2.3.1.86
   Acyl carrier protein + Acetyl-CoA ⇌ Acetyl-ACP + CoA  (cytosol)
   Genes: WP_014232616.1 or WP_020334842.1 or WP_020335643.1 or (WP_004406112.1 and WP_020335643.1)

44. Beta-ketoacyl-ACP synthase, EC 2.3.1.86
   Acetyl-ACP + H+ + Malonyl-[acyl-carrier protein] → Acyl carrier protein + Acetoacetyl-ACP + CO2  (cytosol)
   Genes: WP_014232490.1 or WP_014232616.1 or WP_020334842.1

45. Fatty acid biosynthesis (n-C14:0)
   Acetoacetyl-ACP + 17 H+ + 5 Malonyl-[acyl-carrier protein] + 12 NADPH → 5 Acyl carrier protein + 5 CO2 + 6 H2O + Myristoyl-ACP (n-C14:0ACP) + 12 NADP+  (cytosol)
   Genes: WP_020333736.1 or (WP_014231880.1 and WP_014232490.1 and WP_024372813.1) or (WP_014231880.1 and WP_014232616.1 and WP_024372813.1) or (WP_014232490.1 and WP_014232754.1 and WP_024372813.1) or (WP_014232616.1 and WP_014232754.1 and WP_024372813.1)

46. Phosphatidic acid synthase (Ecoli)
   Glycerol 3-phosphate + 0.14 Cis-hexadec-9-enoyl-[acyl-carrier protein] (n-C16:1) + 0.04 Myristoyl-ACP (n-C14:0ACP) + Cis-octadec-11-enoyl-[acyl-carrier protein] (n-C18:1) + 0.72 Palmitoyl-ACP (n-C16:0ACP) + 0.1 Cis-tetradec-7-enoyl-[acyl-carrier protein] (n-C14:1) → 2 Acyl carrier protein + 0.02 Phosphatidate (E.coli)  (cytosol)
   Genes: WP_014233066.1 and WP_020334036.1

47. CDP-Diacylglycerol synthetase (Ecoli)
   CTP + H+ + 0.02 Phosphatidate (E.coli) ⇌ Diphosphate + 0.02 CDPdiacylglycerol (E coli)  (cytosol)
   Genes: WP_024373059.1

48. Phosphatidylserine syntase (Ecoli)
   L-Serine + 0.02 CDPdiacylglycerol (E coli) ⇌ CMP + H+ + 0.02 Phosphatidylserine (Ecoli)  (cytosol)
   Genes: WP_020334021.1

49. Phosphatidylserine decarboxylase (Ecoli), EC 4.1.1.65
   H+ + 0.02 Phosphatidylserine (Ecoli) → CO2 + 0.02 Phosphatidylethanolamine (ecoli)  (cytosol)
   Genes: WP_020336190.1

50. Fatty acid biosynthesis (n-C14:1)
   Acetoacetyl-ACP + 16 H+ + 5 Malonyl-[acyl-carrier protein] + 11 NADPH → 5 Acyl carrier protein + 5 CO2 + 6 H2O + 11 NADP+ + Cis-tetradec-7-enoyl-[acyl-carrier protein] (n-C14:1)  (cytosol)
   Genes: WP_014231880.1 and WP_014232616.1 and WP_014232754.1 and WP_024372813.1

51. Fatty acid biosynthesis (n-C16:0)
   Acetoacetyl-ACP + 20 H+ + 6 Malonyl-[acyl-carrier protein] + 14 NADPH → 6 Acyl carrier protein + 6 CO2 + 7 H2O + 14 NADP+ + Palmitoyl-ACP (n-C16:0ACP)  (cytosol)
   Genes: WP_020333736.1 or (WP_014231880.1 and WP_014232490.1 and WP_024372813.1) or (WP_014231880.1 and WP_014232616.1 and WP_024372813.1) or (WP_014232490.1 and WP_014232754.1 and WP_024372813.1) or (WP_014232616.1 and WP_014232754.1 and WP_024372813.1)

52. Fatty acid biosynthesis (n-C16:1)
   Acetoacetyl-ACP + 19 H+ + 6 Malonyl-[acyl-carrier protein] + 13 NADPH → 6 Acyl carrier protein + 6 CO2 + 7 H2O + Cis-hexadec-9-enoyl-[acyl-carrier protein] (n-C16:1) + 13 NADP+  (cytosol)
   Genes: WP_014231880.1 and WP_014232616.1 and WP_014232754.1 and WP_024372813.1

53. Fatty acid biosynthesis (n-C18:1)
   Acetoacetyl-ACP + 22 H+ + 7 Malonyl-[acyl-carrier protein] + 15 NADPH → 7 Acyl carrier protein + 7 CO2 + 8 H2O + 15 NADP+ + Cis-octadec-11-enoyl-[acyl-carrier protein] (n-C18:1)  (cytosol)
   Genes: WP_020333736.1 or (WP_014231880.1 and WP_014232490.1 and WP_014232616.1 and WP_014232754.1 and WP_024372813.1)

54. 3-hydroxy-myristoyl-ACP synthesis
   Dodecanoyl-ACP (n-C12:0ACP) + 2 H+ + Malonyl-[acyl-carrier protein] + NADPH → (R)-3-Hydroxytetradecanoyl-[acyl-carrier protein] + Acyl carrier protein + CO2 + NADP+  (cytosol)
   Genes: WP_014233785.1 or WP_020334103.1 or (WP_014232490.1 and WP_024372813.1) or (WP_014232616.1 and WP_024372813.1)

55. Beta-ketoacyl-ACP synthase (2), EC 2.3.1.180
   Acetyl-CoA + H+ + Malonyl-[acyl-carrier protein] → Acetoacetyl-ACP + CO2 + CoA  (cytosol)
   Genes: WP_020334842.1 or WP_020335643.1

56. Malonyl-ACP decarboxylase, EC 4.1.1.87
   H+ + Malonyl-[acyl-carrier protein] → Acetyl-ACP + CO2  (cytosol)
   Genes: WP_014232616.1 or WP_020334842.1 or (WP_020332912.1 and WP_020332913.1)

57. Acetyl-CoA C-acyltransferase (decanoyl-CoA) (r), EC 2.3.1.9
   3-Oxododecanoyl-CoA + CoA → Acetyl-CoA + Decanoyl-CoA (n-C10:0CoA)  (cytosol)
   Genes: WP_020333587.1 or WP_020333785.1 or WP_020334580.1

58. 3-hydroxyacyl-CoA dehydrogenase (3-oxododecanoyl-CoA), EC 1.1.1.35
   3-Oxododecanoyl-CoA + H+ + NADH ⇌ (S)-3-Hydroxydodecanoyl-CoA + NAD+  (cytosol)
   Genes: WP_014230439.1 or WP_020334579.1

59. 3-hydroxyacyl-CoA dehydrogenase (3-oxododecanoyl-CoA), EC 1.1.1.35
   (S)-3-Hydroxydodecanoyl-CoA + NAD+ → 3-Oxododecanoyl-CoA + H+ + NADH  (cytosol)
   Genes: WP_014230439.1 or WP_014230768.1 or WP_020334579.1

60. 3-hydroxyacyl-CoA dehydrogenase (3-oxooctadecanoyl-CoA), peroxisomal, EC 1.1.1.35
   3-Oxooctadecanoyl-CoA + H+ + NADH ⇌ (S)-3-Hydroxyoctadecanoyl-CoA + NAD+  (cytosol)
   Genes: WP_014230439.1 or WP_020334579.1

61. 3-hydroxyacyl-CoA dehydrogenase (3-oxooctadecanoyl-CoA), EC 1.1.1.35
   (S)-3-Hydroxyoctadecanoyl-CoA + NAD+ → 3-Oxooctadecanoyl-CoA + H+ + NADH  (cytosol)
   Genes: WP_014230439.1 or WP_014230768.1 or WP_020334579.1

Genes: WP_020333587.1, WP_020333785.1, WP_020334580.1, WP_031779209.1, WP_061778630.1, WP_014232608.1, WP_020334018.1, WP_014233260.1, WP_014233261.1, WP_020335136.1, WP_020333001.1, WP_020335125.1, WP_020336012.1, WP_014232616.1, WP_020334842.1, WP_020335643.1, WP_004406112.1, WP_014231880.1, WP_014232490.1, WP_024372813.1, WP_014232754.1, WP_020333736.1, WP_014230439.1, WP_014230768.1, WP_020333788.1, WP_020336011.1, WP_024373059.1, WP_020334579.1, WP_014233785.1, WP_020334103.1, WP_020332912.1, WP_020332913.1, WP_020332916.1, WP_020335642.1, WP_014233066.1, WP_020334036.1, WP_020336190.1, WP_020334021.1